Organism: Sphingobium wenxiniae LL03. Proteins placed by automatic annotation (unreviewed entries).

Member: apolipoprotein N-acyltransferase (EC 2.3.1.269). Genes: lnt (L485_19270, T0GCZ1)
  N-terminal S-1,2-diacyl-sn-glyceryl-L-cysteinyl-[lipoprotein] + a glycerophospholipid = N-acyl-S-1,2-diacyl-sn-glyceryl-L-cysteinyl-[lipoprotein] + a 2-acyl-sn-glycero-3-phospholipid + H(+) [RHEA:48228]

Pathway: lipoprotein biosynthesis (N-acyl transfer) (protein modification) in Sphingobium wenxiniae LL03.
